4-aminobutanoate degradation in Meleagris gallopavo

Class: Amino-acid degradation. Proteins placed by automatic annotation (unreviewed entries).

Member: succinate-semialdehyde dehydrogenase (NAD(+)) (EC 1.2.1.24); succinate-semialdehyde dehydrogenase [NAD(P)(+)] (EC 1.2.1.16). Genes: ALDH5A1 (G1MTW9)
  succinate semialdehyde + NAD(+) + H2O = succinate + NADH + 2 H(+) [RHEA:13217]
